One subsystem of EMBL GEMs Dethiosulfovibrio peptidovorans DSM 11002, a genome-scale metabolic model of Dethiosulfovibrio peptidovorans DSM 11002: 3 reactions and 4 genes.
The model file names no subsystems; reactions are grouped by the subsystem or pathway that their identifiers have in BiGG, VMH, KEGG or MetaCyc, so a group may be only a fragment of its pathway.

reaction | equation | compartment | EC | gene rule | PMID
NADPH Quinone Reductase (Menaquinone-8) | H+ + Menaquinone 8 + NADPH → Menaquinol 8 + NADP+ | cytosol | - | WP_005658580.1 and WP_005661838.1 | -
Thioredoxin reductase (NADPH) | H+ + NADPH + Oxidized thioredoxin → NADP+ + Reduced thioredoxin | cytosol | 1.8.1.9 | WP_005658679.1 or WP_005661890.1 | -
Thiosulfate Dehydrogenase Demethylmenaquinol 8  periplasm | 2-Demethylmenaquinol 8 [cytosol] + 2 H+ [periplasm] + Thiosulfate [periplasm] → 2-Demethylmenaquinone 8 [cytosol] + 2 H+ [cytosol] + Hydrogen sulfide [periplasm] + Sulfite [periplasm] | several | - | - | -

Genes: WP_005658580.1, WP_005661838.1, WP_005658679.1, WP_005661890.1

Subsystem: Oxidative Phosphorylation